MapMan bin: Cell division > DNA replication > elongation > DNA-tracking platform > sliding clamp protein (PCNA)
Species: Glycine max
Database: MapMan bin assignment (MapMan store resource 533)
Identifier: 13.1.3.4.1
Parent bin: Cell division > DNA replication > elongation > DNA-tracking platform

Genes assigned to this bin (2):
- LOC100817651 (proliferating cell nuclear antigen)
- LOC548079 (proliferating cell nuclear antigen)
